One subsystem of EMBL GEMs Methylomarinum vadi IT 4, a genome-scale metabolic model of Methylomarinum vadi IT 4: 8 reactions and 4 genes.
The model file names no subsystems; reactions are grouped by the subsystem or pathway that their identifiers have in BiGG, VMH, KEGG or MetaCyc, so a group may be only a fragment of its pathway.

1. Tetrahydrodipicolinate acetyltransferase, EC 2.3.1.-, 2.3.1.89
   Acetyl-CoA + H2O + 2,3,4,5-Tetrahydrodipicolinate => CoA + N Acetyl L 2 amino 6 oxopimelate  (cytosol)
   Genes: WP_031434423.1

2. Acetyl L L diaminopimelate aminotransferase
   L-Glutamate + N Acetyl L 2 amino 6 oxopimelate => 2-Oxoglutarate + N6 Acetyl LL 2 6 diaminopimelate  (cytosol)
   Genes: WP_031435103.1

3. N6 acetyl LL 2 6 diaminoheptanedioate amidohydrolase
   H2O + N6 Acetyl LL 2 6 diaminopimelate <=> LL-2,6-Diaminoheptanedioate + Acetate  (cytosol)

4. Histidinol phosphate transaminase, EC 2.6.1.9
   L-Glutamate + 3-(Imidazol-4-yl)-2-oxopropyl phosphate => 2-Oxoglutarate + H+ + L-Histidinol phosphate  (cytosol)
   Genes: WP_031433123.1

5. Imidazolonepropionase, EC 3.5.2, 3.5.2.7
   H2O + 4-Imidazolone-5-propanoate => N-Formimidoyl-L-glutamate  (cytosol)

6. O succinylhomoserine lyase  methanethiol, EC 4.2.99.9
   O-Succinyl-L-homoserine + Methanethiol => H+ + L-Methionine + Succinate  (cytosol)

7. L methionine S oxide reductase  H2O2
   Hydrogen peroxide + L-Methionine => H2O + L Methionine S oxide  (cytosol)
   Genes: WP_031432333.1

8. L methionine S oxide reductase  trdrd, EC 1.8.4.13, 1.8.4.14
   Reduced thioredoxin + L Methionine S oxide => H2O + L-Methionine + Oxidized thioredoxin  (cytosol)
   Genes: WP_031432333.1

Subsystem: Amino acids and related molecules